DNA replication - Streptomyces parvus
KEGG pathway spaz03030
Organism: Streptomyces parvus (Prokaryotes > Bacteria > Actinomycetota > Streptomyces)
Genes are placed on KEGG's reference pathway by orthology. The organism may not use every step.
Only part of this genome's gene assignments is listed here.
Class: Genetic Information Processing > Replication and repair

Genes:
- ligA (ABXI76_04355): DNA ligase (NAD+) [K01972; EC 6.5.1.2]
- ligA (ABXI76_09755): DNA ligase (NAD+) [K01972; EC 6.5.1.2]
- ABXI76_05520: DnaB-like helicase C-terminal domain-containing protein [K02314; EC 5.6.2.3]
- polA (ABXI76_28915): DNA polymerase I [K02335; EC 2.7.7.7]
- dnaE (ABXI76_28475): DNA polymerase III subunit alpha [K02337; EC 2.7.7.7]
- dnaN (ABXI76_17030): DNA polymerase III subunit beta [K02338; EC 2.7.7.7]
- dnaN (ABXI76_18520): DNA polymerase III subunit beta [K02338; EC 2.7.7.7]
- holA (ABXI76_26030): DNA polymerase III subunit delta [K02340; EC 2.7.7.7]
- ABXI76_16535: DNA polymerase III subunit delta' [K02341; EC 2.7.7.7]
